EMBL GEMs Cucumibacter marinus DSM 18995: Sulfur metabolism
Organism: Cucumibacter marinus DSM 18995
3 reactions and 3 genes.
The model file names no subsystems; reactions are grouped by the subsystem or pathway that their identifiers have in BiGG, VMH, KEGG or MetaCyc, so a group may be only a fragment of its pathway.

1. Adenosine 5'-phosphosulfate reductase;, EC 1.8.4.10
   Adenosine 5'-phosphosulfate + Reduced thioredoxin => AMP + 2 H+ + Sulfite + Oxidized thioredoxin  (cytosol)
   Genes: WP_081691441.1

2. Sulfite reductase (NADPH2), EC 1.8.1.2
   5 H+ + 3 NADPH + Sulfite => 3 H2O + Hydrogen sulfide + 3 NADP+  (cytosol)
   Genes: WP_029040916.1 and WP_029042633.1

3. Sulfite reductase (menaquinol) periplasmic
   3 Menaquinol 8 [cytosol] + 2 H+ [periplasm] + Sulfite [periplasm] => 3 Menaquinone 8 [cytosol] + 3 H2O [periplasm] + Hydrogen sulfide [periplasm]